Abacavir ADME

Organism: Dictyostelium discoideum
Source: Reactome R-DDI-2161522

Inferred computationally, by protein orthology, from the curated human pathway; names of forms and residue numbers follow that pathway's proteins.

References, PMID: 18479171

Parent pathway: Drug ADME
Child pathways:
- Abacavir metabolism

Genes (sub-pathways included) (2): adh5, nt5c2